Cobalamine/B12 biosynthesis in Anaeromyxobacter dehalogenans 2CP-1

Genome GCF_000022145.1 (Myxococcota); 2 of 24 orthologous groups present.

- CysG, Uroporphyrinogen-III C-methyltransferase (COG0007; EC 2.1.1.107): A2CP1_RS16840 (WP_015934489.1, 449 aa)
- PduO, Cob(II)alamin adenosyltransferase (COG2096; EC 2.5.1.17): A2CP1_RS18275 (WP_015934734.1, 185 aa)
Not found in this genome: CobF (COG2243), CobJ (COG1010), CobM (COG2875), CobK (COG2099), CobL (COG2241), CobL (COG2242), CobH (COG2082), CobB (COG1797), CobN (COG1429), CobT2 (COG4547), BtuR (COG2109), CobQ (COG1492), CbiB (COG1270), CobY (COG2266), CobU (COG2087), CobS (COG0368), CbiK (COG4822), SirB (COG2138), CbiG (COG2073), CbiD (COG1903), CobT (COG2038), CbiZ (COG1865)
